Molybdopterin biosynthesis in Plectosphaerella cucumerina

Class: Cofactor biosynthesis. Proteins placed by automatic annotation (unreviewed entries).

Member: molybdopterin synthase (EC 2.8.1.12). Genes: cnxH (B0T11DRAFT_82307, A0A8K0X332)
  2 [molybdopterin-synthase sulfur-carrier protein]-C-terminal-Gly-aminoethanethioate + cyclic pyranopterin phosphate + H2O = molybdopterin + 2 [molybdopterin-synthase sulfur-carrier protein]-C-terminal Gly-Gly + 2 H(+) [RHEA:26333]
Member: molybdopterin molybdotransferase (EC 2.10.1.1); molybdopterin adenylyltransferase (EC 2.7.7.75). Genes: B0T11DRAFT_250567 (A0A8K0TVQ4)
  adenylyl-molybdopterin + molybdate = Mo-molybdopterin + AMP + H(+) [RHEA:35047]
  molybdopterin + ATP + H(+) = adenylyl-molybdopterin + diphosphate [RHEA:31331]
Member: molybdopterin-synthase adenylyltransferase (EC 2.7.7.80); molybdopterin synthase sulfurtransferase (EC 2.8.1.11). Genes: uba4 (B0T11DRAFT_276954, A0A8K0X798)
  [molybdopterin-synthase sulfur-carrier protein]-C-terminal Gly-Gly + ATP + H(+) = [molybdopterin-synthase sulfur-carrier protein]-C-terminal Gly-Gly-AMP + diphosphate [RHEA:43616]
  [molybdopterin-synthase sulfur-carrier protein]-C-terminal Gly-Gly-AMP + S-sulfanyl-L-cysteinyl-[cysteine desulfurase] + AH2 = [molybdopterin-synthase sulfur-carrier protein]-C-terminal-Gly-aminoethanethioate + L-cysteinyl-[cysteine desulfurase] + A + AMP + 2 H(+) [RHEA:48612]
Member: GTP 3',8-cyclase (EC 4.1.99.22). Genes: B0T11DRAFT_290346 (A0A8K0T9N4)
  GTP + AH2 + S-adenosyl-L-methionine = (8S)-3',8-cyclo-7,8-dihydroguanosine 5'-triphosphate + 5'-deoxyadenosine + L-methionine + A + H(+) [RHEA:49576]
Member: cyclic pyranopterin monophosphate synthase (EC 4.6.1.17). Genes: B0T11DRAFT_290344 (A0A8K0TCI5)
  (8S)-3',8-cyclo-7,8-dihydroguanosine 5'-triphosphate = cyclic pyranopterin phosphate + diphosphate [RHEA:49580]
